DUMP biosynthesis in Parastrongyloides trichosuri

Class: Pyrimidine metabolism. Proteins placed by automatic annotation (unreviewed entries).

Sub-pathway: dUMP from dCTP (dUTP route)
Step 2 of 2: dUTP diphosphatase (EC 3.6.1.23). Genes: A0A0N4ZPF8
  dUTP + H2O = dUMP + diphosphate + H(+) [RHEA:10248]
